Molybdopterin biosynthesis in Arcanobacterium buesumense

Class: Cofactor biosynthesis. Proteins placed by automatic annotation (unreviewed entries).

Member: molybdopterin molybdotransferase (EC 2.10.1.1). Genes: HC352_06440 (A0A6H2EM88), HC352_07915 (A0A6H2EMZ1)
  adenylyl-molybdopterin + molybdate = Mo-molybdopterin + AMP + H(+) [RHEA:35047]
Member: GTP 3',8-cyclase (EC 4.1.99.22). Genes: moaA (HC352_06460, A0A6H2ENQ5)
  GTP + AH2 + S-adenosyl-L-methionine = (8S)-3',8-cyclo-7,8-dihydroguanosine 5'-triphosphate + 5'-deoxyadenosine + L-methionine + A + H(+) [RHEA:49576]
Other members. Genes: moaC (HC352_06435, A0A6H2EM80), HC352_06450 (A0A6H2EM82)
